KBase model GCF_000196895.1: Valine, leucine and isoleucine degradation
Organism: Halalkalicoccus jeotgali B3
19 reactions and 26 genes.
The model file names no subsystems; reactions are grouped by the subsystem or pathway that their identifiers have in BiGG, VMH, KEGG or MetaCyc, so a group may be only a fragment of its pathway.

1. (2S,3S)-3-hydroxy-2-methylbutanoyl-CoA:NAD+ oxidoreductase, EC 1.1.1.178, 1.1.1.35
   NAD + 2-methyl-3-hydroxy-butyryl-CoA <-> NADH + H+ + 2-Methylacetoacetyl-CoA  (cytosol)
   Genes: HACJB3_RS15590 and HACJB3_RS11100 and HACJB3_RS08600 and HACJB3_RS15075
   KEGG R04203

2. acetyl-CoA:propanoyl-CoA 2-C-acetyltransferase, EC 2.3.1.16, 2.3.1.9
   Acetyl-CoA + Propionyl-CoA <-> CoA + 2-Methylacetoacetyl-CoA  (cytosol)
   Genes: HACJB3_RS15555 and HACJB3_RS09285 and HACJB3_RS03860 and HACJB3_RS11130
   KEGG R00927

3. L-Isoleucine:2-oxoglutarate aminotransferase, EC 2.6.1.42
   2-Oxoglutarate + L-Isoleucine <-> L-Glutamate + 3MOP  (cytosol)
   Genes: HACJB3_RS01945
   KEGG R02199

4. L-Valine:2-oxoglutarate aminotransferase, EC 2.6.1.42, 2.6.1.6
   2-Oxoglutarate + L-Valine <-> L-Glutamate + 3-Methyl-2-oxobutanoate  (cytosol)
   Genes: HACJB3_RS01945
   KEGG R01214

5. L-Leucine:2-oxoglutarate aminotransferase, EC 2.6.1.42, 2.6.1.6, 2.6.1.67
   2-Oxoglutarate + L-Leucine <-> L-Glutamate + 4MOP  (cytosol)
   Genes: HACJB3_RS01945
   KEGG R01090

6. rxn07432, EC 1.2.4.4
   TPP + H+ + 4MOP -> CO2 + 3-Methyl-1-hydroxybutyl-TPP  (cytosol)
   Genes: HACJB3_RS00150 and HACJB3_RS04780 and pdhA [HACJB3_RS02235]
   KEGG R07601

7. rxn07433, EC 1.2.4.4
   Lipoamide + 3-Methyl-1-hydroxybutyl-TPP <-> TPP + S-(3-Methylbutanoyl)-dihydrolipoamide-E  (cytosol)
   Genes: HACJB3_RS00150 and pdhA [HACJB3_RS02235] and HACJB3_RS04780
   KEGG R07602

8. rxn07431, EC 1.2.4.4
   Lipoamide + 2-Methyl-1-hydroxypropyl-TPP <-> TPP + S-(2-Methylpropionyl)-dihydrolipoamide  (cytosol)
   Genes: HACJB3_RS00150 and HACJB3_RS04780 and pdhA [HACJB3_RS02235]
   KEGG R07600

9. rxn07434, EC 1.2.4.4
   TPP + H+ + 3MOP -> CO2 + 2-Methyl-1-hydroxybutyl-TPP  (cytosol)
   Genes: HACJB3_RS00150 and HACJB3_RS04780 and pdhA [HACJB3_RS02235]
   KEGG R07603

10. rxn07435, EC 1.2.4.4
   Lipoamide + 2-Methyl-1-hydroxybutyl-TPP <-> TPP + S-(2-Methylbutanoyl)-dihydrolipoamide-E  (cytosol)
   Genes: pdhA [HACJB3_RS02235] and HACJB3_RS04780 and HACJB3_RS00150
   KEGG R07604

11. rxn07430, EC 1.2.4.4
   TPP + H+ + 3-Methyl-2-oxobutanoate -> CO2 + 2-Methyl-1-hydroxypropyl-TPP  (cytosol)
   Genes: HACJB3_RS00150 and pdhA [HACJB3_RS02235] and HACJB3_RS04780
   KEGG R07599

12. (S)-2-methylbutanoyl-CoA:enzyme N6-(dihydrolipoyl)lysine S-(2-methylbutanoyl)transferase, EC 2.3.1.168
   CoA + S-(2-Methylbutanoyl)-dihydrolipoamide-E -> Dihydrolipoamide + 2-Methylbutyryl-CoA  (cytosol)
   KEGG R03174

13. (S)-3-Hydroxyisobutyryl-CoA hydro-lyase, EC 4.2.1.17
   H2O + Methacrylyl-CoA <-> (S)-3-Hydroxyisobutyryl-CoA  (cytosol)
   Genes: HACJB3_RS15070 and HACJB3_RS04210 and HACJB3_RS13430 and HACJB3_RS07490 and HACJB3_RS09475 and HACJB3_RS14990 and HACJB3_RS16655 and HACJB3_RS16720 and HACJB3_RS15060
   KEGG R04224

14. (2S,3S)-3-Hydroxy-2-methylbutanoyl-CoA hydro-liase, EC 4.2.1.17
   2-methyl-3-hydroxy-butyryl-CoA <-> H2O + Tiglyl-CoA  (cytosol)
   Genes: HACJB3_RS15070 and HACJB3_RS04210 and HACJB3_RS13430 and HACJB3_RS07490 and HACJB3_RS09475 and HACJB3_RS14990 and HACJB3_RS16655 and HACJB3_RS16720 and HACJB3_RS15060
   KEGG R04204

15. L-Alanine:3-oxopropanoate aminotransferase, EC 2.6.1.18
   L-Alanine + 3-Oxo-2-methylpropanoate <-> Pyruvate + L-3-Amino-isobutyrate  (cytosol)
   Genes: HACJB3_RS14235
   KEGG R04187

16. (R)-Methylmalonyl-CoA CoA-carbonylmutase, EC 5.4.99.2
   L-methylmalonyl-CoA <-> Succinyl-CoA  (cytosol)
   Genes: HACJB3_RS13625 and HACJB3_RS11155 and HACJB3_RS11250
   KEGG R00833

17. 3-Methylcrotonoyl-CoA:carbon-dioxide ligase (ADP-forming), EC 6.4.1.4
   ATP + H2CO3 + Dimethylacryloyl-CoA <-> ADP + Phosphate + H+ + 3-Methylglutaconyl-CoA  (cytosol)
   Genes: HACJB3_RS11070
   KEGG R04138

18. (S)-3-Hydroxy-3-methylglutaryl-CoA hydro-lyase (trans-3-methylglutaconyl-CoA-forming), EC 4.2.1.18
   HMG-CoA -> H2O + 3-Methylglutaconyl-CoA  (cytosol)
   KEGG R02085

19. 3-Methylbutanoyl-CoA:(acceptor) 2,3-oxidoreductase, EC 1.3.8.4, 1.3.99.10, 1.3.99.3
   FADH2 + Dimethylacryloyl-CoA -> FAD + H+ + Isovaleryl-CoA  (cytosol)
   KEGG R04095